Caulobacter virus phiCbK
========================

Carbohydrate-active enzymes of this genome, by CAZy family (locus or protein name [GenBank protein]).
Taxonomy ID: 1204537
Lineage: Viruses; Duplodnaviria; Heunggongvirae; Uroviricota; Caudoviricetes; Caudoviricetes incertae sedis; Jeanschmidtviridae; Shapirovirus
Glycoside Hydrolases (GH) in 1 proteins

GH24 (1): phiCbK_215 [AFO71731.1]